A KEGG organism pathway
Organism: Selenomonas dianae (Prokaryotes > Bacteria > other Bacillota > Selenomonas)
Projected from a reference pathway through KEGG orthologs, so not all of it need apply to this organism.

[Reactions]
D-Glucose 1-phosphate => dTDP-glucose. dTTP + D-Glucose 1-phosphate <=> Diphosphate + dTDP-glucose (R02328, EC 2.7.7.24). Catalysed by glucose-1-phosphate thymidylyltransferase: rfbA (QU667_07590).
dTDP-glucose => dTDP-4-oxo-6-deoxy-D-glucose. dTDP-glucose <=> dTDP-4-oxo-6-deoxy-D-glucose + H2O (R06513, EC 4.2.1.46). Catalysed by dTDP-glucose 4,6-dehydratase: rfbB (QU667_04420).

[Compounds on the reference map, across all species]
D-Glucose 1-phosphate; dTDP-glucose; dTDP-4-amino-4,6-dideoxy-D-glucose; Acarbose; dTDP-4-oxo-6-deoxy-D-glucose; Validamycin A; 2-epi-5-epi-Valiolone; 2-epi-5-epi-Valiolone 7-phosphate; 5-epi-Valiolone 7-phosphate; 5-epi-Valiolone; 2-Keto-5-epi-valiolone; Valienone; Valienone 7-phosphate; Salbostatin; Cetoniacytone A; Validoxylamine A; alpha-D-Sedoheptulopyranose 7-phosphate; Acarbose 7IV-phosphate; 5-epi-Valiolol 7-phosphate; 1-epi-Valienol 7-phosphate; 1,7-Diphospho-1-epi-valienol; NDP-1-epi-valienol 7-phosphate; dTDP-acarviose-7-phosphate; 1-epi-Valienol 1-phosphate; NDP-1-epi-valienol; Salbostatin 6'-phosphate; Validamine 7-phosphate; Validone 7-phosphate; Validoxylamine A 7'-phosphate; 2-Amino-5-epi-valiolone; 2-Aminovalienone; Cetoniacytone B; Validamycin B; Valienol 1-phosphate; GDP-valienol; Valienol 7-phosphate

The pathway described above: Acarbose and validamycin biosynthesis - Selenomonas dianae
KEGG pathway sdia00525
Class: Metabolism > Biosynthesis of other secondary metabolites

[Related pathways]
Pentose phosphate pathway; Amino sugar and nucleotide sugar metabolism
